One subsystem of Gut microbiome atlas model msp_1199, a genome-scale metabolic model of unclassified Clostridiales 5 (metagenomic species pangenome msp_1199): 3 reactions.
The model file names no subsystems; reactions are grouped by the subsystem or pathway that their identifiers have in BiGG, VMH, KEGG or MetaCyc, so a group may be only a fragment of its pathway.

- L-Aspartate + H+ => CO2 + beta-Alanine in the cytosol. L-Aspartate 1-carboxy-lyase (EC 4.1.1.11, 4.1.1.15), no gene assigned.
- 3-Hydroxypropanoyl-CoA <=> H2O + Acrylyl-CoA in the cytosol. 3-Hydroxypropionyl-CoA hydro-lyase (EC 4.2.1.17), no gene assigned.
- Acrylyl-CoA + FADH2 => FAD + Propionyl-CoA in the cytosol. Propanoyl-CoA:(acceptor) 2,3-oxidoreductase (EC 1.3.99.3), no gene assigned.

Subsystem: beta-Alanine metabolism